Organism: Solanum tuberosum
Source: MapMan bin assignment (Mercator4 v7, UniTato)

Genes assigned to this bin (5):
Soltu.DM.05G022990 Soltu.DM.11G025060 Soltu.DM.01G023810 Soltu.DM.09G022320 Soltu.DM.01G005950

MapMan bin: Protein homeostasis > ubiquitin-proteasome system > ubiquitin-fold protein conjugation > CULLIN-based E3 ubiquitin ligase activities > CUL3-based E3 ubiquitin ligase complexes > BTB/POZ substrate adaptor component activities > substrate adaptor *(BPM)
Identifier: 19.2.2.12.4.2.6
Parent bin: Protein homeostasis > ubiquitin-proteasome system > ubiquitin-fold protein conjugation > CULLIN-based E3 ubiquitin ligase activities > CUL3-based E3 ubiquitin ligase complexes > BTB/POZ substrate adaptor component activities
